RNA processing > organelle machinery > pre-mRNA splicing > mitochondrial RNA splicing > group-II intron splicing > trans-splicing factor (OTP43)
Asparagus officinalis, MapMan bin assignment (PLAZA 5.0)

Identifier: 16.11.4.2.1.6
Parent bin: RNA processing > organelle machinery > pre-mRNA splicing > mitochondrial RNA splicing > group-II intron splicing

Genes assigned to this bin (1):
- evm.TU.AsparagusV1_08.833.V1.1
